Organism: Lolium perenne
Source: MapMan bin assignment (PLAZA 5.0)

Genes assigned to this bin (1):
- V3.Lp_chr7_0.1G8104

MapMan bin: Phytohormone action > jasmonic acid > conjugation and degradation > jasmonoyl-amino acid hydroxylase
Identifier: 11.7.3.4
Parent bin: Phytohormone action > jasmonic acid > conjugation and degradation
